MapMan bin: Solute transport > carrier-mediated transport > APC superfamily > AAAP family > auxin transporter (AUX/LAX)
Species: Brassica napus
Database: MapMan bin assignment (PLAZA 5.0)
Identifier: 24.2.3.4.5
Parent bin: Solute transport > carrier-mediated transport > APC superfamily > AAAP family

Genes assigned to this bin (21):
- C03p33010
- A09p58560
- C03p26620
- C04p09560
- A07p27890
- A06p16770
- C08p41860
- C03p24830
- C04p66450
- A03p27400
- C02p34970
- A04p29220
- C06p30880
- A02p21520
- A03p22470
- A03p21050
- C09p74600
- A05p07910
- A10p33700
- A06p38320
- A09p33040
